# Protein homeostasis > ubiquitin-proteasome system > 26S proteasome > 20S core particle > beta-type components > component beta type-6

Organism: Cucumis sativus L.
Source: MapMan bin assignment (PLAZA 5.0)

Genes assigned to this bin (1):
- CsaV3_3G009670

Identifier: 19.2.5.1.2.6
Parent bin: Protein homeostasis > ubiquitin-proteasome system > 26S proteasome > 20S core particle > beta-type components
